Triacylglycerol biosynthesis in Synchytrium endobioticum

Class: Glycerolipid metabolism. Proteins placed by automatic annotation (unreviewed entries).

Member: diacylglycerol O-acyltransferase (EC 2.3.1.20). Genes: SeMB42_g04021 (A0A507D2C6), SeMB42_g05946 (A0A507DA64)
  an acyl-CoA + a 1,2-diacyl-sn-glycerol = a triacyl-sn-glycerol + CoA [RHEA:10868]
